Organism: Schrenkiella parvula
Source: MapMan bin assignment (PLAZA 5.0)

Genes assigned to this bin (1):
- Sp2g00190

MapMan bin: Cell cycle organisation > germline development > male germ cell division > regulatory factor (DUO3)
Identifier: 13.7.1.3
Parent bin: Cell cycle organisation > germline development > male germ cell division
